L-methionine biosynthesis via salvage pathway in Amedibacillus dolichus

Class: Amino-acid biosynthesis. Proteins placed by automatic annotation (unreviewed entries).

Other members. Genes: DWZ83_01850 (A0A415PQF8)
